One subsystem of EMBL GEMs Citromicrobium bathyomarinum JL354, a genome-scale metabolic model of Citromicrobium bathyomarinum JL354: 3 reactions.
The model file names no subsystems; reactions are grouped by the subsystem or pathway that their identifiers have in BiGG, VMH, KEGG or MetaCyc, so a group may be only a fragment of its pathway.

- ATP + 7 CoA + 6 FAD + 6 H2O + 6 NAD+ + Tetradecanoate (n-C14:0) -> 7 Acetyl-CoA + AMP + 6 FADH2 + 6 H+ + 6 NADH + Diphosphate in the cytosol. Fatty acid oxidation (tetradecanoate), no gene assigned.
- ATP + 9 CoA + 7 FAD + 8 H2O + 8 NAD+ + Octadecenoate (n-C18:1) -> 9 Acetyl-CoA + AMP + 7 FADH2 + 8 H+ + 8 NADH + Diphosphate in the cytosol. FAO10, no gene assigned.
- ATP + 9 CoA + 8 FAD + 8 H2O + 8 NAD+ + Octadecanoate (n-C18:0) -> 9 Acetyl-CoA + AMP + 8 FADH2 + 8 H+ + 8 NADH + Diphosphate in the cytosol. Fatty acid oxidation (octadecanoate), no gene assigned.

Subsystem: Fatty Acid Metabolism